Metabolic network bigg_iSDY_1059 of Shigella dysenteriae serotype 1 (strain Sd197): one group of reactions.

- Selenocysteine synthase (SELCYSS): selenophosphate + Ser-tRNA(Sec) polyanion => L-Selenocysteinyl-tRNA(Sec) + phosphate [cytoplasm]. Genes: SDY_4212

Group: Transferases: transferring selenium-containing groups (EC 2.9)
